Clusters of the STRING functional association network
Organism: Acinetobacter gerneri

Mixed, incl. SGNH hydrolase-type esterase domain, and MacB, ATP-binding domain: F960_00234; F960_00233; F960_00669; F960_00668; F960_00667
Mixed, incl. Lipoprotein metabolic process, and Endomembrane system: F960_00512; F960_00511; F960_00510; lgt; F960_00508
Mixed, incl. Proteasome complex, and Glutamate-cysteine ligase activity: F960_00339; F960_03070; F960_03069; F960_03068; F960_03067; F960_03066; F960_00795; F960_02837; F960_04079; F960_04086
Mixed, incl. Proteasome complex, and Glutamate-cysteine ligase activity: F960_03070; F960_03069; F960_03068; F960_03067; F960_03066
Mixed, incl. Protein of unknown function (DUF559), and Tyrosinase activity: F960_00339; F960_00795; F960_02837; F960_04079; F960_04086
Mixed, incl. Transposase activity, and Response to arsenic-containing substance: F960_00125; F960_00767; F960_04195; F960_01861; F960_01860; F960_01049; F960_00148; F960_00134; F960_00133; F960_01353; F960_01352; F960_01351; F960_01350; F960_01349; F960_01348; F960_01347; crcB; F960_01345; ppa-2; F960_03332; F960_03331; F960_03330; F960_03329; F960_03154; F960_03155; F960_03157; F960_02333; F960_02332; F960_02331; F960_02330; F960_03729
Mixed, incl. Response to arsenic-containing substance, and Arsenate resistance ArsH: F960_04195; F960_01861; F960_01860; F960_01353; F960_01352; F960_01351; F960_01350; F960_01349; F960_01348; F960_01347; crcB; F960_01345; ppa-2; F960_03154; F960_03155; F960_03157; F960_03729
Mixed, incl. Response to arsenic-containing substance, and Pyridine nucleotide-disulphide oxidoreductase: F960_01353; F960_01352; F960_01351; F960_01350; F960_01349; F960_01348; F960_01347; crcB; F960_01345; ppa-2
Response to arsenic-containing substance, and Thioredoxin reductase: F960_01352; F960_01351; F960_01350; F960_01349; F960_01348
Mixed, incl. Methylthiotransferase, and Endoribonuclease activity: F960_03893; ybeY; F960_03891; miaB; F960_03889; F960_03888
Mixed, incl. ArsC family, and DSBA-like thioredoxin domain: F960_04195; F960_01861; F960_01860; F960_03154; F960_03155; F960_03157; F960_03729
Transposase activity, and DDE transposase sub-family: F960_00125; F960_00767; F960_01049; F960_00148; F960_00134; F960_00133; F960_03332; F960_03331; F960_03330; F960_03329; F960_02333; F960_02332; F960_02331; F960_02330
Transposase activity, and Helix-turn-helix domain: F960_00125; F960_03332; F960_03331; F960_03330; F960_03329
DDE transposase sub-family, and Transposase: F960_01049; F960_00134; F960_00133; F960_02332; F960_02331
Mostly uncharacterized, incl. PdaC/RsiV-like superfamily, and Domain of unknown function DUF2059: F960_03005; F960_03004; F960_03003; F960_03002; F960_03001; F960_02999; F960_02997; F960_02996; F960_03704; F960_03706; F960_03707; F960_00491; F960_00490; F960_00489; F960_00488; F960_00486; F960_00473; F960_00472; F960_00471; F960_00469; F960_00468; F960_00467; F960_00465; F960_00464
Mostly uncharacterized, incl. PdaC/RsiV-like superfamily, and ThiF family: F960_03005; F960_03004; F960_03003; F960_03002; F960_03001; F960_02999; F960_02997; F960_02996; F960_00473; F960_00472; F960_00471; F960_00469; F960_00468; F960_00467; F960_00465; F960_00464
Mixed, incl. PdaC/RsiV-like superfamily, and TatD related DNase: F960_00473; F960_00472; F960_00471; F960_00469; F960_00468; F960_00467
Mixed, incl. Maf-like protein, and 2-oxoglutarate-dependent dioxygenase activity: F960_03005; F960_03002; F960_03001; F960_02999; F960_02997
Domain of unknown function DUF2059, and Methyltransferase domain: F960_00491; F960_00490; F960_00489; F960_00488; F960_00486
Mostly uncharacterized, incl. DNA methylation on cytosine, and S-adenosylmethionine cycle: F960_01314; F960_01313; F960_01312; F960_03873; F960_03872; F960_01257; F960_01258; F960_01259; F960_01260; F960_01261; F960_01262; F960_01263; F960_01264; F960_01265; F960_01266; F960_00270; F960_01125; F960_00556; F960_00555; F960_00554; F960_00553; F960_00552; F960_00545; F960_00544; F960_00541; F960_00539
Mixed, incl. DNA methylation on cytosine, and S-adenosylmethionine cycle: F960_01314; F960_01313; F960_01312; F960_03873; F960_03872; F960_01257; F960_01258; F960_01259; F960_01260; F960_01261; F960_01262; F960_01263; F960_01264; F960_01265; F960_01266; F960_00270; F960_01125
Mixed, incl. Primosome complex, and DNA binding: F960_01260; F960_01261; F960_01262; F960_01263; F960_01264
Mixed, incl. tRNA pseudouridine synthesis, and rRNA (cytosine) methyltransferase activity: F960_02275; truA; F960_00589; F960_00588; rsmH; F960_02346
DNA methylation on cytosine: F960_01313; F960_03873; F960_01265; F960_00270; F960_01125
Mixed, incl. Valyl-tRNA synthetase, tRNA-binding arm superfamily, and Cellular carbohydrate catabolic process: F960_00553; F960_00552; F960_00545; F960_00541; F960_00539
Mixed, incl. DNA modification, and SOS response: F960_00076; F960_00077; F960_00078; F960_00079; F960_00080; F960_00081; F960_00082; F960_00085; F960_02637; F960_02636; dinB; F960_03845; F960_03844; F960_03843; F960_03842; F960_01365; F960_01363; F960_01727; F960_02995; F960_03293; F960_03294; F960_03295; F960_03296; F960_03297; F960_03298; F960_00118; F960_03300; F960_03301; F960_02329; F960_02328; F960_02327; F960_02326; F960_02298; F960_02296; F960_02295; F960_02294; F960_02271
Mixed, incl. DNA modification, and Regulation of isomerase activity: F960_00078; F960_00079; F960_00080; F960_00081; F960_00082; F960_00085; F960_02995; F960_03293; F960_03294; F960_03295; F960_03296; F960_03297; F960_03298; F960_00118; F960_03300; F960_03301; F960_02329; F960_02328; F960_02327; F960_02326
DNA restriction-modification system, and HsdM N-terminal domain: F960_00078; F960_00079; F960_00080; F960_00081; F960_00082; F960_00085; F960_02995; F960_02329; F960_02328; F960_02327; F960_02326
Type I restriction enzyme R protein, C-terminal, and RelA/SpoT: F960_00085; F960_02329; F960_02328; F960_02327; F960_02326
Mixed, incl. Restriction system, and Protein of unknown function DUF2939: F960_00078; F960_00079; F960_00080; F960_00081; F960_00082
Mixed, incl. Transposase IS66, zinc-finger binding domain of, and SWI2/SNF2 ATPase: F960_03293; F960_03294; F960_03295; F960_03296; F960_03297; F960_03298
SOS response, and LOG family: F960_00076; F960_00077; F960_02637; F960_02636; dinB; F960_03845; F960_03844; F960_03843; F960_03842; F960_01727; F960_02271
Peptidase S24, LexA-like, and UmuC domain: F960_00076; F960_00077; F960_02637; F960_02636; F960_01727; F960_02271
Mixed, incl. LOG family, and Lysozyme activity: dinB; F960_03845; F960_03844; F960_03843; F960_03842
Mixed, incl. Transposase IS3/IS911family, and Integrase, catalytic core: F960_00198; F960_00950; F960_00070; F960_00071; GCA_000747725_00057; F960_00112; F960_00075; F960_00092; F960_00093; F960_00094; F960_00095; F960_00096; F960_00097; F960_01046; F960_00156; F960_00155; F960_00154; F960_00153; F960_00142; F960_02306; F960_02305; F960_00114; F960_00113; F960_03551
Mixed, incl. Transposase IS3/IS911family, and HTH-like domain: F960_00070; F960_00071; GCA_000747725_00057; F960_00112; F960_00075; F960_00092; F960_00093; F960_00094; F960_00095; F960_00096; F960_00097; F960_01046; F960_00156; F960_00155; F960_00154; F960_00153; F960_00142; F960_02306; F960_02305
Mixed, incl. Transposase IS3/IS911family, and HTH-like domain: F960_00070; GCA_000747725_00057; F960_00112; F960_00075; F960_01046; F960_00156; F960_00155; F960_00154; F960_00153; F960_00142; F960_02306; F960_02305
Transposase IS3/IS911family, and DDE transposase retroviral integrase sub-family: F960_00070; GCA_000747725_00057; F960_00112; F960_00075; F960_01046; F960_02306; F960_02305
Mixed, incl. DNA damage, and Mismatch repair: F960_03878; recX; recA; parE; F960_04194; dnaX; F960_02208; nth; rep; F960_01220; dnaA; F960_00189; recF; gyrB; F960_03193; F960_03064; ruvC; uvrB; parC; F960_01822; dnaG; F960_04273; F960_04170; ruvA; ruvB; mutS; F960_03813; F960_03824; F960_00965; F960_01502; mutL; recG; F960_03977; yacG; priA; F960_00429; polA; F960_03530; F960_03547; F960_03548; F960_03669; F960_03698; uvrA; F960_03712; uvrC; F960_00535; gyrA; radA; rnhA
DNA damage, and Mismatch repair: recX; recA; F960_04194; dnaX; F960_02208; nth; rep; F960_01220; dnaA; F960_00189; recF; F960_03193; F960_03064; ruvC; uvrB; F960_01822; dnaG; F960_04273; F960_04170; ruvA; ruvB; mutS; F960_03813; F960_03824; F960_00965; F960_01502; mutL; recG; F960_03977; priA; F960_00429; polA; F960_03530; F960_03547; F960_03548; F960_03669; F960_03698; uvrA; uvrC; F960_00535; radA; rnhA
